Organism: Weissella paramesenteroides ATCC 33313. Proteins placed by automatic annotation (unreviewed entries).

Sub-pathway: CoA from (R)-pantothenate
Step 1 of 5: pantothenate kinase (EC 2.7.1.33). Genes: coaA (HMPREF0877_1667, C5RCH1)
  (R)-pantothenate + ATP = (R)-4'-phosphopantothenate + ADP + H(+) [RHEA:16373]
Step 3 of 5: phosphopantothenoylcysteine decarboxylase (EC 4.1.1.36); phosphopantothenate--cysteine ligase (CTP) (EC 6.3.2.5). Genes: coaBC (HMPREF0877_0833, C5RA38)
  N-[(R)-4-phosphopantothenoyl]-L-cysteine + H(+) = (R)-4'-phosphopantetheine + CO2 [RHEA:16793]
  (R)-4'-phosphopantothenate + L-cysteine + CTP = N-[(R)-4-phosphopantothenoyl]-L-cysteine + CMP + diphosphate + H(+) [RHEA:19397]
Step 4 of 5: pantetheine-phosphate adenylyltransferase (EC 2.7.7.3). Genes: coaD (HMPREF0877_1308, C5RBG2)
  (R)-4'-phosphopantetheine + ATP + H(+) = 3'-dephospho-CoA + diphosphate [RHEA:19801]
Step 5 of 5: dephospho-CoA kinase (EC 2.7.1.24). Genes: coaE (HMPREF0877_1375, C5RBM9)
  3'-dephospho-CoA + ATP = ADP + CoA + H(+) [RHEA:18245]

Pathway: coenzyme A biosynthesis (cofactor biosynthesis) in Weissella paramesenteroides ATCC 33313.
